MapMan bin: RNA biosynthesis > RNA polymerase II-dependent transcription > transcription elongation > TFIIs transcription elongation factor
Species: Allium sativum
Database: MapMan bin assignment (PLAZA 5.0)
Identifier: 15.3.5.6
Parent bin: RNA biosynthesis > RNA polymerase II-dependent transcription > transcription elongation

Genes assigned to this bin (2):
- Asa2G01588
- Asa8G01515
